Organism: Paraburkholderia panacisoli. Proteins placed by automatic annotation (unreviewed entries).

Member: cysteine desulfurase (EC 2.8.1.7). Genes: iscS (FVF58_01440, A0A5B0HMM6)
  (sulfur carrier)-H + L-cysteine = (sulfur carrier)-SH + L-alanine [RHEA:43892]

Pathway: iron-sulfur cluster biosynthesis (cofactor biosynthesis) in Paraburkholderia panacisoli.
